# Quorum sensing - Methanoregula formicica
KEGG pathway mfo02024
Organism: Methanoregula formicica (Prokaryotes > Archaea > Methanobacteriota > Methanoregula)
Projected from a reference pathway through KEGG orthologs, so not all of it need apply to this organism.
Class: Cellular Processes > Cellular community - prokaryotes

Genes:
* Metfor_2886: anthranilate synthase component I [K01657; EC 4.1.3.27]
* Metfor_2887: glutamine amidotransferase of anthranilate synthase or aminodeoxychorismate synthase [K01658; EC 4.1.3.27]
* Metfor_1698: ABC-type branched-chain amino acid transport system, periplasmic component [K01999]
* Metfor_1699: branched-chain amino acid ABC-type transport system, permease component [K01997]
* Metfor_1700: ABC-type branched-chain amino acid transport system, permease component [K01998]
* Metfor_1702: ABC-type branched-chain amino acid transport systems, ATPase component [K01995]
* Metfor_1701: ABC-type branched-chain amino acid transport systems, ATPase component [K01996]
* Metfor_0228: acyl-CoA synthetase (AMP-forming)/AMP-acid ligase II [K01897; EC 6.2.1.3]
* Metfor_2632: preprotein translocase, SecY subunit [K03076]
* Metfor_1108: signal recognition particle-docking protein FtsY [K03110]
* Metfor_1109: signal recognition particle GTPase [K03106; EC 3.6.5.4]
* Metfor_0758: response regulator with CheY-like receiver, AAA-type ATPase, and DNA-binding domains [K02490]
